Organism: Rattus rattus
Source: Rat Genome Database Pathway Ontology annotations
Evidence codes: ISO sequence orthology

Genes annotated directly (2):
- F2 (coagulation factor II, thrombin): ISO PMID:27126649
- F2rl2 (coagulation factor II thrombin receptor like 2): ISO PMID:27126649

Pathway: protease mediated signaling via protease-activated receptor 3
Protease-activated receptor 3 (PAR3/F2RL2) is primarily a target of coagulation factor 2, thrombin, but other proteases can prompt or disarm it. PAR3 is thought to not signal autonomously and require heterodimerization with other PARs.
Identifier: PW:0002610
Parent terms: is a protease mediated signaling pathway
